TCA cycle in Antarcticibacterium flavum JB01H24

Genome GCF_006159205.1 (Bacteroidota); 11 of 16 orthologous groups present.

- GltA, Citrate synthase (COG0372; EC 2.3.3.16): FHG64_RS06955 (WP_139065735.1, 427 aa)
- AcnA, Aconitase A (COG1048; EC 4.2.1.3): FHG64_RS01290 (WP_139064713.1, 678 aa), FHG64_RS14115 (WP_139067008.1, 756 aa)
- IcdM, Isocitrate dehydrogenase (COG2838; EC 1.1.1.42): FHG64_RS14320 (WP_139067038.1, 740 aa)
- LeuB, Isocitrate dehydrogenase (COG0473; EC 1.1.1.42): FHG64_RS04360 (WP_139065273.1, 371 aa)
- SucA, 2-oxoglutarate dehydrogenase complex, dehydrogenase (E1) component (COG0567; EC 1.2.4.2): FHG64_RS11105 (WP_139066467.1, 926 aa)
- SucD, Succinyl-CoA synthetase, alpha subunit (COG0074; EC 6.2.1.5): FHG64_RS01780 (WP_139064804.1, 291 aa)
- SucC, Succinyl-CoA synthetase, beta subunit (COG0045; EC 6.2.1.5): FHG64_RS04615 (WP_139065320.1, 397 aa)
- SdhA, Succinate dehydrogenase, flavoprotein subunit (COG1053; EC 1.3.5.1): FHG64_RS10390 (WP_139066339.1, 667 aa)
- SdhB/FrdB, Succinate dehydrogenase, Fe-S protein subunit (COG0479; EC 1.3.5.1): FHG64_RS10395 (WP_139066340.1, 247 aa)
- FumC, Fumarase hydratase, class II (COG0114; EC 4.2.1.2): FHG64_RS01950 (WP_139064836.1, 465 aa)
- Mdh, Malate dehydrogenase (COG0039; EC 1.1.1.37): FHG64_RS06785 (WP_139065709.1, 308 aa)
Not found in this genome: AcnB (COG1049), Icd (COG0538), TtdA (COG1951), FumA (COG1838), AllD (COG2055)
